A KEGG organism pathway
Organism: Sodalis praecaptivus (Prokaryotes > Bacteria > Enterobacteria > Sodalis)
Projected from a reference pathway through KEGG orthologs, so not all of it need apply to this organism.

[Genes]
* holE (Sant_1706): DNA polymerase III subunit theta [K02345; EC 2.7.7.7]
* dnaQ (Sant_3157): DNA polymerase III subunit epsilon [K02342; EC 2.7.7.7]
* dnaE (Sant_0911): DNA polymerase III, subunit alpha [K02337; EC 2.7.7.7]
* dnaX (Sant_2975): DNA polymerase III subunits gamma and tau [K02343; EC 2.7.7.7]
* holB (Sant_2472): DNA polymerase III, delta prime subunit [K02341; EC 2.7.7.7]
* holA (Sant_2821): DNA polymerase III subunit delta [K02340; EC 2.7.7.7]
* holD (Sant_3434): DNA polymerase III subunit psi [K02344; EC 2.7.7.7]
* holC (Sant_3825): DNA polymerase III subunit chi [K02339; EC 2.7.7.7]
* dnaN (Sant_0078): DNA polymerase III beta-subunit [K02338; EC 2.7.7.7]
* dnaB (Sant_3865): Replicative DNA helicase [K02314; EC 5.6.2.3]
* dnaG (Sant_3626): DNA primase [K02316; EC 2.7.7.101]
* ssb (Sant_3860): Single-strand DNA-binding protein [K03111]
* rnhA (Sant_3158): Ribonuclease H [K03469; EC 3.1.26.4]
* rnhb (Sant_0910): Ribonuclease HII [K03470; EC 3.1.26.4]
* polA (Sant_4082): DNA polymerase I [K02335; EC 2.7.7.7]
* ligA (Sant_1246): NAD-dependent DNA ligase [K01972; EC 6.5.1.2]

This pathway is DNA replication - Sodalis praecaptivus.
KEGG pathway sod03030
Class: Genetic Information Processing > Replication and repair
